MapMan bin: Protein biosynthesis > translation initiation > Pre-Initiation Complex (PIC) module > eIF3 mRNA-to-PIC binding complex > component eIF3a
Species: Asparagus officinalis
Database: MapMan bin assignment (PLAZA 5.0)
Identifier: 17.4.1.3.1
Parent bin: Protein biosynthesis > translation initiation > Pre-Initiation Complex (PIC) module > eIF3 mRNA-to-PIC binding complex

Genes assigned to this bin (2):
- evm.TU.AsparagusV1_04.908.V1.1
- evm.TU.AsparagusV1_02.1856.V1.1
